Carbohydrate-active enzymes of one genome, by CAZy family (locus or protein name [GenBank protein]).
Glycoside Hydrolases (GH) in 45 proteins; GlycosylTransferases (GT) in 36 proteins; Polysaccharide Lyases (PL) in 2 proteins; Carbohydrate Esterases (CE) in 3 proteins; Carbohydrate-Binding Modules (CBM) in 6 proteins

GH1
  U2Q69_01665 [WQG47509.1]
  U2Q69_14050 (LacG) [WQG48601.1]
  U2Q69_13730 [WQG47155.1]
  U2Q69_03940 [WQG47924.1]
  U2Q69_07595 [WQG46036.1]
  U2Q69_10440 [WQG46531.1]
GH2
  U2Q69_07210 (EbgA) [WQG45963.1]
GH3
  U2Q69_14260 [WQG48613.1]
  U2Q69_08210 [WQG46146.1]
GH4
  U2Q69_07130 [WQG45948.1]
  U2Q69_04140 [WQG47962.1]
GH13
  U2Q69_07875 (TreC) [WQG46083.1]
  U2Q69_07405 [WQG48549.1]
  U2Q69_00905 [WQG47369.1]
  U2Q69_04010 [WQG47937.1]
  U2Q69_14220 (TreC) [WQG48586.1]
  U2Q69_01275 [WQG47438.1]
  U2Q69_09835 [WQG46420.1]
  U2Q69_14090 [WQG48605.1]
GH20
  U2Q69_06690 [WQG48434.1]
GH25
  U2Q69_06445 [WQG48391.1]
  U2Q69_10290 [WQG46503.1]
GH25+CBM50
  U2Q69_09375 [WQG46335.1]
  U2Q69_07330 [WQG45987.1]
GH29
  U2Q69_03910 [WQG47918.1]
  U2Q69_04440 [WQG48018.1]
  U2Q69_13925 [WQG47191.1]
GH31
  U2Q69_07395 [WQG45998.1]
GH32
  U2Q69_01285 [WQG47440.1]
GH35
  U2Q69_06715 [WQG48438.1]
GH36
  U2Q69_10120 [WQG46472.1]
  U2Q69_01180 [WQG47421.1]
GH38
  U2Q69_03955 [WQG47927.1]
GH65
  U2Q69_09845 [WQG46422.1]
GH73
  U2Q69_10495 [WQG46541.1]
GH88
  U2Q69_04065 [WQG47947.1]
GH125
  U2Q69_03950 [WQG47926.1]
GH136
  U2Q69_04025 [WQG48519.1]
GH170
  U2Q69_04765 [WQG48076.1]
  U2Q69_01160 [WQG47417.1]
GHnc
  U2Q69_09335 [WQG46327.1]
  U2Q69_05500 [WQG48210.1]
  U2Q69_14265 [WQG48620.1]
GT2
  U2Q69_06435 [WQG48389.1]
  U2Q69_10370 [WQG46518.1]
  U2Q69_08040 [WQG46115.1]
  U2Q69_06425 [WQG48387.1]
  U2Q69_08245 [WQG46153.1]
  U2Q69_10465 [WQG46536.1]
  U2Q69_04115 [WQG47957.1]
  U2Q69_06455 [WQG48535.1]
  U2Q69_01020 [WQG47390.1]
  U2Q69_06430 [WQG48388.1]
  U2Q69_06515 [WQG48403.1]
GT4
  U2Q69_10575 [WQG46556.1]
  U2Q69_01025 [WQG47391.1]
  U2Q69_04965 [WQG48113.1]
  U2Q69_12585 [WQG46937.1]
  U2Q69_12580 [WQG46936.1]
  U2Q69_12565 [WQG46933.1]
  U2Q69_08960 [WQG46264.1]
  U2Q69_01010 [WQG47388.1]
  U2Q69_08965 [WQG46265.1]
  U2Q69_09385 [WQG46337.1]
  U2Q69_09390 [WQG46338.1]
GT5
  U2Q69_00915 (GlgA) [WQG47371.1]
GT8
  U2Q69_10110 [WQG46470.1]
  U2Q69_10105 [WQG46469.1]
GT28
  U2Q69_11250 (MurG) [WQG46683.1]
GT32
  U2Q69_06440 [WQG48390.1]
GT35
  U2Q69_00910 [WQG47370.1]
GT51
  U2Q69_12215 [WQG46871.1]
  U2Q69_13475 [WQG47105.1]
  U2Q69_08720 [WQG46244.1]
GT111
  U2Q69_01030 [WQG47392.1]
GT113
  U2Q69_01015 [WQG47389.1]
GT119
  U2Q69_11450 [WQG48566.1]
  U2Q69_10770 [WQG46593.1]
GT125
  U2Q69_01045 [WQG47395.1]
PL8
  U2Q69_04150 [WQG47964.1]
PL12
  U2Q69_04035 [WQG47941.1]
CE4
  U2Q69_00755 [WQG47340.1]
CE9
  U2Q69_06710 (NagA) [WQG48437.1]
  U2Q69_13875 (NagA) [WQG47182.1]
CBM34+GH13
  U2Q69_09840 [WQG46421.1]
CBM48+GH13
  U2Q69_00930 (GlgB) [WQG47374.1]
CBM50
  U2Q69_11710 [WQG46773.1]
  U2Q69_00330 [WQG47258.1]

Name of this entry: Lacticaseibacillus casei M233-24W.